EMBL GEMs Pseudoxanthomonas indica P15: Lysine metabolism
Organism: Pseudoxanthomonas indica P15
16 reactions and 8 genes.
The model file names no subsystems; reactions are grouped by the subsystem or pathway that their identifiers have in BiGG, VMH, KEGG or MetaCyc, so a group may be only a fragment of its pathway.

- L-Lysine + O2 => CO2 + H+ + H2O + 5-Aminopentanamide in the cytosol. Lysine oxygenase (EC 1.13.12.2), no gene assigned.
- H2O + 5-Aminopentanamide => 5-Aminopentanoate + Ammonia in the cytosol. APENTAMAH (EC 3.5.1.30), encoded by WP_079722711.1.
- 2-Oxoglutarate + 5-Aminopentanoate <=> L-Glutamate + 5-Oxopentanoate in the cytosol. 5-aminopentanoate:2-oxoglutarate aminotransferase (EC 2.6.1.48), no gene assigned.
- L-Glutamate + 2 Oxoadipate <=> 2-Oxoglutarate + L 2 Aminoadipate in the cytosol. 2 aminoadipate transaminase (EC 2.6.1.39), no gene assigned.
- 2-Oxoglutarate + D-Lysine <=> D-Glutamate + 6-Amino-2-oxohexanoate in the cytosol. D Lysine2 oxoglutarate aminotransferase, no gene assigned.
- 6-Amino-2-oxohexanoate <=> H2O + Delta1-Piperideine-2-carboxylate in the cytosol. PPD2CSPp spontaneous cyclization reaction, no gene assigned.
- H+ + NADPH + Delta1-Piperideine-2-carboxylate => NADP+ + L-Pipecolate in the cytosol. L PipecolateNADP 2 oxidoreductase (EC 1.5.1.21), no gene assigned.
- O2 + L-Pipecolate => H+ + Hydrogen peroxide + 2,3,4,5-Tetrahydropyridine-2-carboxylate in the cytosol. L Pipecolateoxygen 1 6 oxidoreductase (EC 1.5.3.7), no gene assigned.
- H+ + H2O + 2,3,4,5-Tetrahydropyridine-2-carboxylate <=> L 2 Aminoadipate 6 semialdehyde in the cytosol. AAPSAS (EC 1.2.1.31, 1.4.1.18), no gene assigned.
- H2O + NAD+ + L 2 Aminoadipate 6 semialdehyde => 2 H+ + NADH + L 2 Aminoadipate in the cytosol. L-aminoadipate-semialdehyde dehydrogenase (NADH) (EC 1.2.1.31), encoded by WP_079725521.1.
- H2O + NAD+ + 5-Oxopentanoate => 2 H+ + NADH + Glutarate in the cytosol. Glutarate-semialdehyde:NAD+ oxidoreductase (EC 1.2.1.20), encoded by WP_079725280.1 or WP_079725479.1.
- ATP + CoA + Glutarate => ADP + Phosphate + Glutaryl-CoA in the cytosol. Glutaryl-CoA synthetase (EC 6.2.1.6), encoded by WP_079724842.1.
- FAD + H+ + Glutaryl-CoA => Crotonoyl-CoA + CO2 + FADH2 in the cytosol. Glutaryl-CoA dehydrogenase (citosol) (EC 1.3.99.7), encoded by WP_079722693.1.
- L-Lysine <=> D-Lysine in the cytosol. Lysine racemase (EC 5.1.1.9), no gene assigned.
- H+ + 2 Oxoadipate + Lipoamide => CO2 + S-Glutaryldihydrolipoamide in the cytosol. 2 Oxoadipatelipoamde 2 oxidoreductase decarboxylating and acceptor succinylating (EC 1.2.4.2), encoded by WP_079722564.1.
- CoA + S-Glutaryldihydrolipoamide => Dihydrolipoamide + Glutaryl-CoA in the cytosol. Glutaryl CoAdihydrolipoamide S succinyltransferase (EC 2.3.1.61), encoded by WP_079722563.1.

Genes: WP_079725521.1, WP_079722711.1, WP_079724842.1, WP_079722563.1, WP_079722693.1, WP_079722564.1, WP_079725280.1, WP_079725479.1